β-caryophyllene biosynthesis

Organism: Zea mays NC350
Source: MaizeGDB_E2P2_NC350 E2P2 pathway table (computationally predicted pathway/genome database)

Identifier: PWY-6275
Pathway class: Sesquiterpenoid Biosynthesis
Linked pathways: (2E,6E)-farnesyl diphosphate -> trans, trans-farnesyl diphosphate biosynthesis
Evidence in the reference record: experimental
References: PMID 18574142

Summary (from the reference record of this pathway):
beta-caryophyllene is bicyclic sesquiterpenoid found in the essential oils of Cannabis sativa, Clove and rosemary. The beta-caryophyllene is the first dietary cannabinoid approved by FDA. It selectively binds to the cannabinoid receptor type 1 (CB1) and (CB2). It is used in the treatment regimens of inflamation, pain, osteoporosis and atheroscelerosis [PMID 18574142]. (E)-BCP is identified as a functional nonpsychoactive CB2 receptor ligand in foodstuff and as a macrocyclic antiinflammatory cannabinoid in Cannabis [PMID 18574142]. As a component of clove oil extracted from syzigium, used in herbal medicine to treat pain, it is shown to posses aneasthetic activity [PMID 11482764]. Since it is extensively used as a fragrance chemical in food and cosmetics, its allergen potential was evaluated and shown that it rapidly oxidizes upon exposure to air and the caryophyllene oxide can be a mild skin allergen [PMID 16226832]. The enzyme that catalyzes the cyclization of FPP to form beta-caryophyllene has been characterized from a number of plant species included maize where it has been shown that this trait was lost and regained during cycles of domestication [PMID 18296628].

Steps:
1. (2E,6E)-farnesyl diphosphate => (-)-β-elemene + diphosphate (EC 4.2.3; RXN-8432)
   no enzyme is linked to this step in the database
2. (2E,6E)-farnesyl diphosphate => α-humulene + diphosphate (EC 4.2.3.104; RXN-8415)
   enzyme: alpha-humulene synthase, encoded by Zm00036ab017770, Zm00036ab020410, Zm00036ab042960, Zm00036ab092480, Zm00036ab287240, Zm00036ab404950, Zm00036ab426840
3. (2E,6E)-farnesyl diphosphate => (-)-β-caryophyllene + diphosphate (EC 4.2.3.57; RXN-8414)
   enzyme: (-)-beta-caryophyllene synthase, encoded by Zm00036ab017770, Zm00036ab020410, Zm00036ab042960, Zm00036ab092480, Zm00036ab287240, Zm00036ab404950, Zm00036ab425640, Zm00036ab426840, Zm00036ab429210, Zm00036ab429220
   follows step 1

Genes (10): Zm00036ab017770, Zm00036ab020410, Zm00036ab042960, Zm00036ab092480, Zm00036ab287240, Zm00036ab404950, Zm00036ab426840, Zm00036ab425640, Zm00036ab429210, Zm00036ab429220
